Bifidobacterium dentium Bd1
===========================

Carbohydrate-active enzymes of this genome, by CAZy family (locus or protein name [GenBank protein]).
Taxonomy ID: 401473
Lineage: cellular organisms; Bacteria; Bacillati; Actinomycetota; Actinomycetes; Bifidobacteriales; Bifidobacteriaceae; Bifidobacterium; Bifidobacterium dentium
Glycoside Hydrolases (GH) in 85 proteins; GlycosylTransferases (GT) in 43 proteins; Carbohydrate Esterases (CE) in 3 proteins; Carbohydrate-Binding Modules (CBM) in 13 proteins

GH1 (2): BDP_0949 (BgL) [ADB09596.1]; BDP_0124 [ADB08809.1]
GH2 (6): BDP_0128 [ADB08813.1]; BDP_0222 [ADB08903.1]; BDP_1647 (Lacz1) [ADB10239.1]; β-glucuronidase (BdGUS; BifdGUS; LacZ1; BDP_2112) [ADB10673.1]; BDP_2117 (Lacz3) [ADB10678.1]; BDP_2211 (LacZ6) [ADB10767.1]
GH3 (11): BDP_0208 [ADB08889.1]; BDP_0511 [ADB09184.1]; BDP_1657 (Bgl4) [ADB10249.1]; BDP_1671 (Bgl2) [ADB10263.1]; BDP_2151 (Bgl4) [ADB10708.1]; BDP_2253 (Bgl4) [ADB10806.1]; BDP_2254 (Bgl5) [ADB10807.1]; BDP_2259 (Bgl5) [ADB10809.1]; BDP_0220 [ADB08901.1]; BDP_1676 (Bgl5) [ADB10268.1]; BDP_2213 (Bgl5) [ADB10769.1]
GH5 (3): BDP_1678 [ADB10270.1]; BDP_1679 [ADB10271.1]; BDP_2147 [ADB10705.1]
GH5+CBM46 (1): BDP_2148 [ADB10706.1]
GH13 (8): BDP_2221 [ADB10776.1]; BDP_0109 [ADB08794.1]; BDP_0624 (Agl2) [ADB09290.1]; BDP_1968 [ADB10543.1]; BDP_2200 (Agl3) [ADB10756.1]; BDP_2202 (Agl2) [ADB10758.1]; BDP_0111 [ADB08796.1]; BDP_0364 [ADB09041.1]
GH13+CBMnc+CBM41+CBM41+CBM48+GH13 (1): BDP_1029 [ADB09671.1]
GH25 (1): BDP_2061 [ADB10631.1]
GH25+CBM50 (1): BDP_1477 [ADB10077.1]
GH26 (1): BDP_2126 [ADB10685.1]
GH26+CBM23 (1): BDP_1427 [ADB10035.1]
GH27 (1): BDP_2092 (probable fragment) [ADB10655.1]
GH29 (1): BDP_2152 [ADB10709.1]
GH30 (1): BDP_1680 [ADB10272.1]
GH31 (4): BDP_1053 [ADB09693.1]; BDP_2149 (AglL) [ADB10707.1]; BDP_2158 (Agl1) [ADB10715.1]; BDP_2182 (Agl1) [ADB10739.1]
GH32 (2): BDP_1603 (FosC) [ADB10197.1]; BDP_2170 [ADB10727.1]
GH36 (5): BDP_2229 (AgA) [ADB10783.1]; BDP_0134 [ADB08818.1]; BDP_0227 [ADB08908.1]; BDP_2102 (AgA) [ADB10663.1]; BDP_0487 [ADB09161.1]
GH42 (4): BDP_0657 (LacZ5) (probable fragment) [ADB09321.1]; BDP_1683 (Lacz5) [ADB10275.1]; BDP_1908 [ADB10488.1]; BDP_2145 (Lacz5) [ADB10703.1]
GH43 (9): BDP_2094 [ADB10657.1]; BDP_0131 [ADB08815.1]; BDP_0236 [ADB08917.1]; BDP_0239 [ADB08920.1]; BDP_0243 [ADB08924.1]; BDP_0237 [ADB08918.1]; BDP_0562 [ADB09231.1]; BDP_2106 (fragment) [ADB10667.1]; BDP_2107 [ADB10668.1]
GH43+CBM91 (3): BDP_1677 [ADB10269.1]; BDP_0568 [ADB09236.1]; BDP_2146 [ADB10704.1]
GH51 (2): BDP_0658 [ADB09322.1]; BDP_2091 [ADB10654.1]
GH53+GH53 (1): BDP_2054 (GalA) [ADB10624.1]
GH77 (2): BDP_0418 (Malq2) [ADB09095.1]; BDP_2201 (Malq1) [ADB10757.1]
GH78 (1): BDP_0161 (BdRham) [ADB08843.1]
GH94 (1): BDP_2127 [ADB10686.1]
GH121 (1): BDP_1701 [ADB10293.1]
GH125 (1): BDP_1535 [ADB10131.1]
GH127 (2): BDP_1703 (fragment) [ADB10295.1]; BDP_2104 [ADB10665.1]
GH172 (2): BDP_2171 [ADB10728.1]; BDP_2163 [ADB10720.1]
GH176 (1): BDP_1271 [ADB09890.1]
GHnc (1): BDP_1814 [ADB10400.1]
GT2 (22): BDP_0185 [ADB08867.1]; BDP_4001 [ADB10447.1]; BDP_0541 [ADB09210.1]; BDP_0543 [ADB09212.1]; BDP_1797 [ADB10384.1]; BDP_1821 [ADB10406.1]; BDP_1823 (EpsI) [ADB10408.1]; BDP_1839 [ADB10423.1]; BDP_2030 [ADB10600.1]; BDP_2040 [ADB10610.1]; BDP_2041 (RfbF) [ADB10611.1]; BDP_2042 (RfbF) [ADB10612.1]; BDP_2058 [ADB10628.1]; BDP_1824 (probable fragment) [ADB10409.1]; BDP_1832 [ADB10417.1]; BDP_1836 [ADB10420.1]; BDP_1843 [ADB10426.1]; BDP_1844 [ADB10427.1]; BDP_1848 [ADB10431.1]; BDP_1849 [ADB10432.1]; BDP_2034 [ADB10604.1]; BDP_2053 (RfbF) [ADB10623.1]
GT4 (11): BDP_0728 [ADB09390.1]; BDP_1081 [ADB09719.1]; BDP_1179 [ADB09807.1]; BDP_1845 [ADB10428.1]; BDP_1850 (WefN) [ADB10433.1]; BDP_1852 [ADB10435.1]; BDP_1864 [ADB10446.1]; BDP_2032 [ADB10602.1]; BDP_1819 (EpsF) [ADB10404.1]; BDP_1846 (fragment) [ADB10429.1]; BDP_1847 (fragment) [ADB10430.1]
GT14 (1): BDP_1838 [ADB10422.1]
GT28 (1): BDP_1542 (probable fragment) [ADB10136.1]
GT35 (1): BDP_0029 [ADB08726.1]
GT39 (1): BDP_2125 [ADB10684.1]
GT51 (2): BDP_0244 [ADB08925.1]; BDP_1801 [ADB10387.1]
GT119 (2): BDP_1543 (FstW) [ADB10137.1]; BDP_0041 [ADB08736.1]
GT125 (1): BDP_2035 [ADB10605.1]
GTnc (1): BDP_0886 [ADB09540.1]
CE2 (1): BDP_0123 [ADB08808.1]
CE4 (1): BDP_0088 [ADB08776.1]
CE9 (1): BDP_2073 [ADB10643.1]
CBM48+GH13 (4): BDP_0893 [ADB09547.1]; BDP_0421 (Glgx2) [ADB09098.1]; BDP_0994 (GlgX) [ADB09637.1]; BDP_2195 (ApuB) [ADB10752.1]